Pentose phosphate pathway in unclassified Clostridiales 2 (metagenomic species pangenome msp_1359)
Subsystem of Gut microbiome atlas model msp_1359, a genome-scale metabolic model of unclassified Clostridiales 2 (metagenomic species pangenome msp_1359). It holds 5 reactions.
The model file names no subsystems; reactions are grouped by the subsystem or pathway that their identifiers have in BiGG, VMH, KEGG or MetaCyc, so a group may be only a fragment of its pathway.

1. D-Ribose 1,5-phosphomutase (rxn00778), EC 5.4.2.2, 5.4.2.7
   Ribose 1-phosphate <=> ribose-5-phosphate  (cytosol)

2. ATP:D-ribose-5-phosphate pyrophosphotransferase (rxn00770), EC 2.7.6.1
   ATP + ribose-5-phosphate => AMP + PRPP  (cytosol)

3. D-Ribose-5-phosphate ketol-isomerase (rxn00777), EC 5.3.1.6
   ribose-5-phosphate <=> D-Ribulose5-phosphate  (cytosol)

4. D-Ribulose-5-phosphate 3-epimerase (rxn01116), EC 5.1.3.1
   D-Ribulose5-phosphate <=> D-Xylulose5-phosphate  (cytosol)

5. Sedoheptulose-7-phosphate:D-glyceraldehyde-3-phosphate (rxn01200), EC 2.2.1.1
   Glyceraldehyde3-phosphate + Sedoheptulose7-phosphate => ribose-5-phosphate + D-Xylulose5-phosphate  (cytosol)